Proline degradation in Ideonella dechloratans CCUG 30977

Genome GCF_021049305.1 (Betaproteobacteria); 2 of 2 orthologous groups present.

- AdhE, Succinate-semialdehyde dehydrogenase (COG1012; EC 1.2.1.16): LRM40_RS00175 (WP_151125423.1, 473 aa), LRM40_RS01190 (WP_151125405.1, 506 aa), LRM40_RS07810 (WP_151122246.1, 506 aa), LRM40_RS08225 (WP_151124875.1, 492 aa), LRM40_RS09605 (WP_151122998.1, 496 aa), LRM40_RS18495 (WP_151124354.1, 496 aa), LRM40_RS19560 (WP_151123193.1, 484 aa)
  (1) succinate semialdehyde + NADP(+) + H2O = succinate + NADPH + 2 H(+). (2) succinate semialdehyde + NAD(+) + H2O = succinate + NADH + 2 H(+)
- PutA, Proline dehydrogenase (COG0506; EC 1.5.5.2): LRM40_RS00830 (WP_151122525.1, 1010 aa)
  L-proline + a quinone = (S)-1-pyrroline-5-carboxylate + a quinol + H(+)
